# Biotin metabolism - Phototrophicus methaneseepsis
KEGG pathway pmet00780
Organism: Phototrophicus methaneseepsis (Prokaryotes > Bacteria > Chloroflexota > Phototrophicus)
Genes are placed on KEGG's reference pathway by orthology. The organism may not use every step.
Class: Metabolism > Metabolism of cofactors and vitamins

## Pimeloyl-ACP biosynthesis, BioC-BioH pathway, malonyl-ACP => pimeloyl-ACP (module M00572, partly present)
1) Malonyl-[acyl-carrier protein] => Malonyl-[acp] methyl ester. Reaction R09543. No gene is listed for this step.
2) Malonyl-[acp] methyl ester => 3-Ketoglutaryl-[acp] methyl ester. Malonyl-[acp] methyl ester + Malonyl-[acyl-carrier protein] <=> 3-Ketoglutaryl-[acp] methyl ester + CO2 + Acyl-carrier protein (R10115, EC 2.3.1.179). Catalysed by 3-oxoacyl-[acyl-carrier-protein] synthase II: fabF (G4Y79_17250), fabF (G4Y79_17525).
3) 3-Ketoglutaryl-[acp] methyl ester => 3-Hydroxyglutaryl-[acp] methyl ester. 3-Ketoglutaryl-[acp] methyl ester + NADPH + H+ <=> 3-Hydroxyglutaryl-[acp] methyl ester + NADP+ (R10116, EC 1.1.1.100). Catalysed by 3-oxoacyl-[acyl-carrier protein] reductase: G4Y79_02520, fabG (G4Y79_12720), G4Y79_14240, G4Y79_20135, G4Y79_21855, G4Y79_22510.
4) 3-Hydroxyglutaryl-[acp] methyl ester => Enoylglutaryl-[acp] methyl ester. Reaction R10117. No gene is listed for this step.
5) Enoylglutaryl-[acp] methyl ester => Glutaryl-[acp] methyl ester. Enoylglutaryl-[acp] methyl ester + NADPH + H+ <=> Glutaryl-[acp] methyl ester + NADP+ (R10118, EC 1.3.1.10). Catalysed by enoyl-[acyl-carrier protein] reductase I: G4Y79_21190.
6) Glutaryl-[acp] methyl ester => 3-Ketopimeloyl-[acp] methyl ester. Glutaryl-[acp] methyl ester + Malonyl-[acyl-carrier protein] <=> 3-Ketopimeloyl-[acp] methyl ester + CO2 + Acyl-carrier protein (R10119, EC 2.3.1.179). Catalysed by 3-oxoacyl-[acyl-carrier-protein] synthase II: fabF.
7) 3-Ketopimeloyl-[acp] methyl ester => 3-Hydroxypimeloyl-[acp] methyl ester. 3-Ketopimeloyl-[acp] methyl ester + NADPH + H+ <=> 3-Hydroxypimeloyl-[acp] methyl ester + NADP+ (R10120, EC 1.1.1.100). Catalysed by 3-oxoacyl-[acyl-carrier protein] reductase: G4Y79_02520, fabG, G4Y79_14240, G4Y79_20135, G4Y79_21855, G4Y79_22510.
8) 3-Hydroxypimeloyl-[acp] methyl ester => Enoylpimeloyl-[acp] methyl ester. Reaction R10121. No gene is listed for this step.
9) Enoylpimeloyl-[acp] methyl ester => Pimeloyl-[acyl-carrier protein] methyl ester. Enoylpimeloyl-[acp] methyl ester + NADPH + H+ <=> Pimeloyl-[acyl-carrier protein] methyl ester + NADP+ (R10122, EC 1.3.1.10). Catalysed by enoyl-[acyl-carrier protein] reductase I: G4Y79_21190.
10) Pimeloyl-[acyl-carrier protein] methyl ester => Pimeloyl-[acyl-carrier protein]. Reaction R09725. No gene is listed for this step.

## Further reactions
- Biotin => Biotinyl-5'-AMP. ATP + Biotin <=> Diphosphate + Biotinyl-5'-AMP (R01074, EC 6.3.4.15). Catalysed by BirA family transcriptional regulator, biotin operon repressor / biotin---[acetyl-CoA-carboxylase] ligase: G4Y79_18105.
- Biotinyl-5'-AMP => Holo-[carboxylase]. Biotinyl-5'-AMP + Apo-[carboxylase] <=> AMP + Holo-[carboxylase] (R05145, EC 6.3.4.15). Catalysed by BirA family transcriptional regulator, biotin operon repressor / biotin---[acetyl-CoA-carboxylase] ligase: G4Y79_18105.
